# Protein biosynthesis > organelle machinery > plastidial ribosome biogenesis > large ribosomal subunit proteome > component uL10c or uL10m

Organism: Chenopodium quinoa
Source: MapMan bin assignment (MapMan store resource 546)

Genes assigned to this bin (5):
- aur62036014-ra
- aur62043493-ra
- aur62003563-ra
- aur62017877-ra
- aur62027894-ra

Identifier: 17.6.2.2.8
Parent bin: Protein biosynthesis > organelle machinery > plastidial ribosome biogenesis > large ribosomal subunit proteome
